Organism: Cucumis melo
Source: MuskmelonCyc enzyme list, placed on PMN pathways by enzyme name (computationally predicted pathway/genome database)

Reactions in order:
1. UDP-α-D-glucose => H2O + UDP-4-dehydro-6-deoxy-α-D-glucose (EC 4.2.1.76)
   enzyme: UDP-glucose 4,6-dehydratase, encoded by MELO3C016119.2, MELO3C011180.2, MELO3C014337.2
2. UDP-4-dehydro-6-deoxy-α-D-glucose <=> UDP-4-dehydro-β-L-rhamnose (EC 5.1.3)
   enzyme: UDP-4-dehydro-6-deoxy-alpha-D-glucose 3,5-epimerase, encoded by MELO3C016119.2, MELO3C005621.2, MELO3C011180.2, MELO3C014337.2
3. UDP-4-dehydro-β-L-rhamnose + NADPH + H+ => UDP-β-L-rhamnose + NADP+ (EC 1.1.1)
   enzyme: UDP-4-keto-rhamnose-4-keto-reductase, encoded by MELO3C016119.2, MELO3C005621.2, MELO3C011180.2, MELO3C014337.2
4. UDP-α-D-glucose + H2O + 2 NAD+ => UDP-α-D-glucuronate + 2 NADH + 3 H+ (EC 1.1.1.22)
   enzyme: UDP-glucose 6-dehydrogenase, encoded by MELO3C016068.2, MELO3C017213.2, MELO3C011431.2
5. UDP-α-D-glucuronate + H+ => UDP-α-D-xylose + CO2 (EC 4.1.1.35)
   enzyme: UDP-xylose synthase, encoded by MELO3C017955.2, MELO3C025446.2, MELO3C023858.2, MELO3C021465.2, MELO3C021322.2, MELO3C009287.2
6. H+ + UDP-α-D-glucuronate => UDP-D-apiose + CO2 (EC 4.1.1)
7. UDP-α-D-glucuronate => UDP-α-D-galacturonate (EC 5.1.3.6)
   enzyme: UDP-glucuronate 4-epimerase, encoded by MELO3C013979.2, MELO3C027332.2, MELO3C010186.2, MELO3C020428.2, MELO3C006198.2, MELO3C006828.2
8. UDP-α-D-xylose <=> UDP-β-L-arabinopyranose (EC 5.1.3.5)
   enzyme: UDP-xylose 4-epimerase, encoded by MELO3C007043.2, MELO3C005640.2, MELO3C021813.2, MELO3C031986.2

Genes (23): MELO3C016119.2, MELO3C011180.2, MELO3C014337.2, MELO3C005621.2, MELO3C016068.2, MELO3C017213.2, MELO3C011431.2, MELO3C017955.2, MELO3C025446.2, MELO3C023858.2, MELO3C021465.2, MELO3C021322.2, MELO3C009287.2, MELO3C013979.2, MELO3C027332.2, MELO3C010186.2, MELO3C020428.2, MELO3C006198.2, MELO3C006828.2, MELO3C007043.2, MELO3C005640.2, MELO3C021813.2, MELO3C031986.2

This is the pathway UDP-sugars interconversion

Identifier: PWY-5114
Pathway class: Metabolite Interconversion; UDP-sugar Biosynthesis
Sub-pathways: UDP-α-D-galacturonate biosynthesis I (from UDP-D-glucuronate); UDP-α-D-xylose biosynthesis; UDP-β-L-arabinose biosynthesis I (from UDP-α-D-xylose); UDP-β-L-rhamnose biosynthesis
Linked pathways: UDP-α-D-galacturonate -> UDP-α-D-galacturonate biosynthesis II (from D-galacturonate); UDP-β-L-arabinopyranose -> UDP-β-L-arabinose biosynthesis II (from β-L-arabinose)
Evidence in the reference record: computational

Summary (from the reference record of this pathway):
This super-pathway shows the interconnectivity of UDP-sugars in plants. For additional details on the various sugars, see the individual subpathways.
